A KEGG organism pathway
Organism: Aureibaculum algae (Prokaryotes > Bacteria > Bacteroidota > Aureibaculum)
Genes are placed on KEGG's reference pathway by orthology. The organism may not use every step.

[Reaction sequence 1]
1. Acetyl-CoA + Oxaloacetate <=> Citrate. Citrate + CoA <=> Acetyl-CoA + H2O + Oxaloacetate (R00351, EC 2.3.3.1). Catalysed by citrate synthase: FF125_16940.
2. Citrate <=> Isocitrate. Citrate <=> cis-Aconitate + H2O (R01325, EC 4.2.1.3). Catalysed by aconitate hydratase A / 2-methylisocitrate dehydratase: FF125_19715. Then: Isocitrate <=> cis-Aconitate + H2O (R01900, EC 4.2.1.3). Catalysed by aconitate hydratase A / 2-methylisocitrate dehydratase: FF125_19715. Alternatively: Citrate <=> Isocitrate (R01324, EC 4.2.1.3). Catalysed by aconitate hydratase A / 2-methylisocitrate dehydratase: FF125_19715.
3. Isocitrate => 2-Oxoglutarate. Isocitrate + NADP+ <=> Oxalosuccinate + NADPH + H+ (R01899, EC 1.1.1.42). Catalysed by isocitrate dehydrogenase: FF125_07145. Then: Oxalosuccinate <=> 2-Oxoglutarate + CO2 (R00268, EC 1.1.1.42). Catalysed by isocitrate dehydrogenase: FF125_07145. Alternatively: Isocitrate + NADP+ <=> 2-Oxoglutarate + CO2 + NADPH + H+ (R00267, EC 1.1.1.42). Catalysed by isocitrate dehydrogenase: FF125_07145.
4. 2-Oxoglutarate + Enzyme N6-(lipoyl)lysine => [Dihydrolipoyllysine-residue succinyltransferase] S-succinyldihydrolipoyllysine. 2-Oxoglutarate + Thiamin diphosphate <=> 3-Carboxy-1-hydroxypropyl-ThPP + CO2 (R00621, EC 1.2.4.2). Catalysed by 2-oxoglutarate dehydrogenase E1 component: FF125_04920. Then: 3-Carboxy-1-hydroxypropyl-ThPP + Enzyme N6-(lipoyl)lysine <=> [Dihydrolipoyllysine-residue succinyltransferase] S-succinyldihydrolipoyllysine + Thiamin diphosphate (R03316, EC 1.2.4.2). Catalysed by 2-oxoglutarate dehydrogenase E1 component: FF125_04920. Alternatively: 2-Oxoglutarate + Enzyme N6-(lipoyl)lysine <=> [Dihydrolipoyllysine-residue succinyltransferase] S-succinyldihydrolipoyllysine + CO2 (R01700, EC 1.2.4.2). Catalysed by 2-oxoglutarate dehydrogenase E1 component: FF125_04920.
5. [Dihydrolipoyllysine-residue succinyltransferase] S-succinyldihydrolipoyllysine <=> Succinyl-CoA + Enzyme N6-(dihydrolipoyl)lysine. Succinyl-CoA + Enzyme N6-(dihydrolipoyl)lysine <=> CoA + [Dihydrolipoyllysine-residue succinyltransferase] S-succinyldihydrolipoyllysine (R02570, EC 2.3.1.61). Catalysed by 2-oxoglutarate dehydrogenase E2 component (dihydrolipoamide succinyltransferase): odhB (FF125_04925), FF125_16605.
6. Enzyme N6-(dihydrolipoyl)lysine <=> Enzyme N6-(lipoyl)lysine. Enzyme N6-(dihydrolipoyl)lysine + NAD+ <=> Enzyme N6-(lipoyl)lysine + NADH + H+ (R07618, EC 1.8.1.4). Catalysed by dihydrolipoyl dehydrogenase: lpdA (FF125_06080), lpdA (FF125_17795).
7. Succinyl-CoA <=> Succinate. ATP + Succinate + CoA <=> ADP + Orthophosphate + Succinyl-CoA (R00405, EC 6.2.1.5). Catalysed by succinyl-CoA synthetase alpha subunit: sucD (FF125_12465); succinyl-CoA synthetase beta subunit: sucC (FF125_10475).
8. Succinate <=> Fumarate. Quinone + Succinate <=> Hydroquinone + Fumarate (R02164, EC 1.3.5.1). Catalysed by succinate dehydrogenase flavoprotein subunit: FF125_20555; succinate dehydrogenase iron-sulfur subunit: FF125_20550; succinate dehydrogenase cytochrome b subunit: FF125_20560.
9. Fumarate <=> (S)-Malate. (S)-Malate <=> Fumarate + H2O (R01082, EC 4.2.1.2). Catalysed by fumarate hydratase, class II: fumC (FF125_14890).
10. (S)-Malate <=> Oxaloacetate. (S)-Malate + NAD+ <=> Oxaloacetate + NADH + H+ (R00342, EC 1.1.1.37). Catalysed by malate dehydrogenase: FF125_20225.

[Reaction sequence 2]
1. Pyruvate + Thiamin diphosphate => 2-(alpha-Hydroxyethyl)thiamine diphosphate. Pyruvate + Thiamin diphosphate <=> 2-(alpha-Hydroxyethyl)thiamine diphosphate + CO2 (R00014, EC 1.2.4.1). Catalysed by pyruvate dehydrogenase E1 component subunit alpha: pdhA (FF125_05790); pyruvate dehydrogenase E1 component subunit beta: FF125_03310.
2. 2-(alpha-Hydroxyethyl)thiamine diphosphate + Enzyme N6-(lipoyl)lysine <=> [Dihydrolipoyllysine-residue acetyltransferase] S-acetyldihydrolipoyllysine + Thiamin diphosphate (R03270, EC 1.2.4.1). Catalysed by pyruvate dehydrogenase E1 component subunit alpha: pdhA; pyruvate dehydrogenase E1 component subunit beta: FF125_03310.
3. [Dihydrolipoyllysine-residue acetyltransferase] S-acetyldihydrolipoyllysine <=> Acetyl-CoA + Enzyme N6-(dihydrolipoyl)lysine. Acetyl-CoA + Enzyme N6-(dihydrolipoyl)lysine <=> CoA + [Dihydrolipoyllysine-residue acetyltransferase] S-acetyldihydrolipoyllysine (R02569, EC 2.3.1.12). Catalysed by pyruvate dehydrogenase E2 component (dihydrolipoyllysine-residue acetyltransferase): FF125_05785.
- Alternative to steps 1-3: Pyruvate => Acetyl-CoA. Pyruvate + CoA + NAD+ <=> Acetyl-CoA + CO2 + NADH + H+ (R00209, EC 1.2.1.104). Catalysed by pyruvate dehydrogenase E1 component subunit alpha: pdhA; pyruvate dehydrogenase E1 component subunit beta: FF125_03310; dihydrolipoyl dehydrogenase: lpdA; pyruvate dehydrogenase E2 component (dihydrolipoyllysine-residue acetyltransferase): FF125_05785.
4. Enzyme N6-(dihydrolipoyl)lysine <=> Enzyme N6-(lipoyl)lysine. Reaction R07618 (lpdA), as in step 6 of reaction sequence 1.

[Further reactions]
- Oxaloacetate => Phosphoenolpyruvate. ATP + Oxaloacetate <=> ADP + Phosphoenolpyruvate + CO2 (R00341, EC 4.1.1.49). Catalysed by phosphoenolpyruvate carboxykinase (ATP): pckA (FF125_04415), pckA (FF125_20720).

This pathway is Citrate cycle (TCA cycle) - Aureibaculum algae.
KEGG pathway fbe00020
Class: Metabolism > Carbohydrate metabolism

[Modules complete in this genome]
- Citrate cycle, first carbon oxidation, oxaloacetate => 2-oxoglutarate (M00010)
- Citrate cycle, second carbon oxidation, 2-oxoglutarate => oxaloacetate (M00011)
- Gluconeogenesis, oxaloacetate => fructose-6P (M00003)
- Citrate cycle (TCA cycle, Krebs cycle) (M00009)
- Pyruvate oxidation, pyruvate => acetyl-CoA (M00307)
